MapMan bin: Multi-process regulation > TOR (Target Of Rapamycin) signalling > TORC complex > regulatory component RAPTOR
Species: Solanum tuberosum
Database: MapMan bin assignment (PLAZA 5.0)
Identifier: 27.10.1.2
Parent bin: Multi-process regulation > TOR (Target Of Rapamycin) signalling > TORC complex

Genes assigned to this bin (1):
- LOC102586700 (regulatory-associated protein of TOR 1-like)
